Chromatin organisation > post-translational histone modification > histone acetylation > NuA4 histone acetyltransferase complex > TINTIN module
Spirodela polyrhiza, MapMan bin assignment (MapMan store resource 545)

Identifier: 12.3.2.1.3
Parent bin: Chromatin organisation > post-translational histone modification > histone acetylation > NuA4 histone acetyltransferase complex
Child terms with annotated genes: Chromatin organisation > post-translational histone modification > histone acetylation > NuA4 histone acetyltransferase complex > TINTIN module > component EAF7 (1); Chromatin organisation > post-translational histone modification > histone acetylation > NuA4 histone acetyltransferase complex > TINTIN module > methylation reader component MRG (1)

Chromatin organisation > post-translational histone modification > histone acetylation > NuA4 histone acetyltransferase complex > TINTIN module > component EAF7 (1):
- spipo9g0017600

Chromatin organisation > post-translational histone modification > histone acetylation > NuA4 histone acetyltransferase complex > TINTIN module > methylation reader component MRG (1):
- spipo12g0004200
